EMX2: predicted functional interactions
Reactome functional interaction network. Organism: Homo sapiens.

- EMX2 has a predicted functional interaction (classifier score) with EIF4E (0.91).